Purine salvage in Pedobacter heparinus DSM 2366

Genome GCF_000023825.1 (Bacteroidota); 3 of 5 orthologous groups present.

- XapA, Purine nucleoside phosphorylase (COG0005; EC 2.4.2.1): PHEP_RS03235 (WP_012780814.1, 271 aa)
- Apt, Adenine/guanine phosphoribosyltransferases (COG0503; EC 2.4.2.7): PHEP_RS04185 (WP_012781004.1, 175 aa)
- HptA, Hypoxanthine-guanine phosphoribosyltransferase (COG0634; EC 2.4.2.8): PHEP_RS00220 (WP_012780223.1, 179 aa)
Not found in this genome: DeoD (COG0813), Hpt1 (COG2236)
